Organism: Rodentibacter mrazii. Proteins placed by automatic annotation (unreviewed entries).

Sub-pathway: L-glutamate from L-proline
Step 2 of 2: L-glutamate gamma-semialdehyde dehydrogenase (EC 1.2.1.88); proline dehydrogenase (EC 1.5.5.2). Genes: BKK47_10085 (A0A1V3ICN9)
  L-glutamate 5-semialdehyde + NAD(+) + H2O = L-glutamate + NADH + 2 H(+) [RHEA:30235]
  L-proline + a quinone = (S)-1-pyrroline-5-carboxylate + a quinol + H(+) [RHEA:23784]

Pathway: L-proline degradation into L-glutamate (amino-acid degradation) in Rodentibacter mrazii.
